Vesicle trafficking > post-Golgi trafficking > vesicle tethering > GARP/EARP complexes > GARP-specific component VPS54
Davidia involucrata, MapMan bin assignment (PLAZA 5.0)

Identifier: 22.3.4.8.4
Parent bin: Vesicle trafficking > post-Golgi trafficking > vesicle tethering > GARP/EARP complexes

Genes assigned to this bin (1):
- Dinv03119
